Organism: Digitaria exilis
Source: MapMan bin assignment (PLAZA 5.0)

Genes assigned to this bin (45):
Dexi7B01G0000380, Dexi2A01G0027050, Dexi7A01G0013380, Dexi6B01G0017990, Dexi5B01G0036460, Dexi2B01G0013210, Dexi2A01G0022350, Dexi1A01G0014170, Dexi9B01G0009740, Dexi7A01G0001380, Dexi7A01G0003560, Dexi1B01G0003320, Dexi7B01G0008680, Dexi4A01G0019930, Dexi9A01G0034690, Dexi3A01G0021860, Dexi6B01G0019090, Dexi7A01G0007720, Dexi1A01G0005380, Dexi9A01G0011690, Dexi1A01G0028440, Dexi1B01G0013380, Dexi6A01G0019080, Dexi2B01G0005110, Dexi9A01G0010150,
Dexi9A01G0034700, Dexi1B01G0005110, Dexi7B01G0004440, Dexi2B01G0020800, Dexi4B01G0019460, Dexi7B01G0002290, Dexi9B01G0016600, Dexi2A01G0005690, Dexi3A01G0002670, Dexi2B01G0025700, Dexi3B01G0022480, Dexi2A01G0014230, Dexi6A01G0010530, DexiUA01G0005440, Dexi1A01G0003220, Dexi5A01G0036590, Dexi9B01G0033440, Dexi1B01G0007860, Dexi3B01G0002770, Dexi6A01G0020030

MapMan bin: Protein modification > protein folding > protein folding catalyst (FKBP)
Identifier: 18.13.2
Parent bin: Protein modification > protein folding
